Organism: Mucilaginibacter corticis. Proteins placed by automatic annotation (unreviewed entries).

Other members. Genes: efp (FO440_01865, A0A556MT04)

Pathway: polypeptide chain elongation (protein biosynthesis) in Mucilaginibacter corticis.
